Organism: Treponema pedis str. T A4. Proteins placed by automatic annotation (unreviewed entries).

Member: glycine hydroxymethyltransferase (EC 2.1.2.1). Genes: glyA (TPE_0765, S6A353)
  (6R)-5,10-methylene-5,6,7,8-tetrahydrofolate + glycine + H2O = (6S)-5,6,7,8-tetrahydrofolate + L-serine [RHEA:15481]
Member: formate--tetrahydrofolate ligase (EC 6.3.4.3). Genes: fhs (TPE_0465, S6A2T9)
  (6S)-5,6,7,8-tetrahydrofolate + formate + ATP = (6R)-10-formyltetrahydrofolate + ADP + phosphate [RHEA:20221]
Member: methenyltetrahydrofolate cyclohydrolase (EC 3.5.4.9); methylenetetrahydrofolate dehydrogenase (NADP(+)) (EC 1.5.1.5). Genes: folD (TPE_2311, S5ZWL1)
  (6R)-5,10-methenyltetrahydrofolate + H2O = (6R)-10-formyltetrahydrofolate + H(+) [RHEA:23700]
  (6R)-5,10-methylene-5,6,7,8-tetrahydrofolate + NADP(+) = (6R)-5,10-methenyltetrahydrofolate + NADPH [RHEA:22812]

Pathway: tetrahydrofolate interconversion (one-carbon metabolism) in Treponema pedis str. T A4.
